L-asparagine biosynthesis in Salmonella enterica subsp. arizonae

Class: Amino-acid biosynthesis. Proteins placed by automatic annotation (unreviewed entries).

Sub-pathway: L-asparagine from L-aspartate (ammonia route)
Step 1 of 1: aspartate--ammonia ligase (EC 6.3.1.1). Genes: asnA (NCTC7307_05680, A0A2X4WVY7)
  L-aspartate + NH4(+) + ATP = L-asparagine + AMP + diphosphate + H(+) [RHEA:11372]
